Chondroitin sulfate biosynthesis in Fundulus heteroclitus

Class: Glycan metabolism. Proteins placed by automatic annotation (unreviewed entries).

Member: protein xylosyltransferase (EC 2.4.2.26). Genes: ENSFHEG00000019532.1 (A0A146ZK06), ENSFHEG00000016211.1 (A0A3Q2PNY0), ENSFHEG00000017151.1 (A0A3Q2QTV0)
  L-seryl-[protein] + UDP-alpha-D-xylose = 3-O-(beta-D-xylosyl)-L-seryl-[protein] + UDP + H(+) [RHEA:50192]
